Pathway: Peroxisome - Micromonospora sagamiensis
KEGG pathway msag04146
Organism: Micromonospora sagamiensis (Prokaryotes > Bacteria > Actinomycetota > Micromonospora)
Projected from a reference pathway through KEGG orthologs, so not all of it need apply to this organism.
Class: Cellular Processes > Transport and catabolism

Peroxisomes are essential organelles that play a key role in redox signalling and lipid homeostasis. They contribute to many crucial metabolic processes such as fatty acid oxidation, biosynthesis of ether lipids and free radical detoxification. The biogenesis of peroxisomes starts with the early peroxins PEX3, PEX16 and PEX19 and proceeds via several steps. The import of membrane proteins into peroxisomes needs PEX19 for recognition, targeting and insertion via docking at PEX3. Matrix proteins in the cytosol are recognized by peroxisomal targeting signals (PTS) and transported to the docking complex at the peroxisomal membrane. Peroxisomes' deficiencies lead to severe and often fatal inherited peroxisomal disorders (PD). PDs are usually classified in two groups. The first group is disorders of peroxisome biogenesis which include Zellweger syndrome, and the second group is single peroxisomal enzyme deficiencies.

Genes:
GCM10017556_48130: CoA transferase [K01796; EC 5.1.99.4]
GCM10017556_06640: AMP-dependent synthetase [K01897; EC 6.2.1.3]
fadD (GCM10017556_07700): long-chain acyl-CoA synthetase [K01897; EC 6.2.1.3]
GCM10017556_08160: long-chain-fatty-acid--CoA ligase [K01897; EC 6.2.1.3]
fadD (GCM10017556_19070): long-chain acyl-CoA synthetase [K01897; EC 6.2.1.3]
GCM10017556_51410: AMP-dependent synthetase [K01897; EC 6.2.1.3]
GCM10017556_15460: putative NADH pyrophosphatase/NUDIX hydrolase [K03426; EC 3.6.1.22]
GCM10017556_22510: NADH pyrophosphatase [K03426; EC 3.6.1.22]
mvk (GCM10017556_12050): mevalonate kinase [K00869; EC 2.7.1.36]
GCM10017556_37480: amino acid oxidase [K00273; EC 1.4.3.3]
GCM10017556_56640: amino acid oxidase [K00273; EC 1.4.3.3]
icd (GCM10017556_16430): isocitrate dehydrogenase [NADP] [K00031; EC 1.1.1.42]
GCM10017556_26480: hydroxymethylglutaryl-CoA lyase [K01640; EC 4.1.3.4]
GCM10017556_24670: catalase [K03781; EC 1.11.1.6]
